Organism: Solanum lycopersicum
Source: MapMan bin assignment (PLAZA 5.0)

Genes assigned to this bin (1):
- LOC101250947 (protein GRAVITROPIC IN THE LIGHT 1)

MapMan bin: External stimuli response > light > red/far red light > phytochrome-mediated agravitropism > regulator (GIL1)
Identifier: 26.1.1.8.1
Parent bin: External stimuli response > light > red/far red light > phytochrome-mediated agravitropism
